Organism: Phenylobacterium deserti. Proteins placed by automatic annotation (unreviewed entries).

Member: 3-hydroxyisobutyrate dehydrogenase (EC 1.1.1.31). Genes: mmsB (DJ018_12690, A0A328ABP3)
  3-hydroxy-2-methylpropanoate + NAD(+) = 2-methyl-3-oxopropanoate + NADH + H(+) [RHEA:17681]

Pathway: L-valine degradation (amino-acid degradation) in Phenylobacterium deserti.
